Peptidoglycan biosynthesis in Aureitalea marina

Class: Cell wall biogenesis. Proteins placed by automatic annotation (unreviewed entries).

Member: D-alanine--D-alanine ligase (EC 6.3.2.4). Genes: ddl (BST85_08230, A0A2S7KQJ5)
  2 D-alanine + ATP = D-alanyl-D-alanine + ADP + phosphate + H(+) [RHEA:11224]
Member: UDP-N-acetylmuramate dehydrogenase (EC 1.3.1.98). Genes: murB (BST85_01750, A0A2S7KMB1)
  UDP-N-acetyl-alpha-D-muramate + NADP(+) = UDP-N-acetyl-3-O-(1-carboxyvinyl)-alpha-D-glucosamine + NADPH + H(+) [RHEA:12248]
Member: glutamate racemase (EC 5.1.1.3). Genes: murI (BST85_09645, A0A2S7KRD6)
  L-glutamate = D-glutamate [RHEA:12813]
Member: UDP-N-acetylmuramoyl-L-alanine--D-glutamate ligase (EC 6.3.2.9). Genes: murD (BST85_01270, A0A2S7KM53)
  UDP-N-acetyl-alpha-D-muramoyl-L-alanine + D-glutamate + ATP = UDP-N-acetyl-alpha-D-muramoyl-L-alanyl-D-glutamate + ADP + phosphate + H(+) [RHEA:16429]
Member: UDP-N-acetylglucosamine 1-carboxyvinyltransferase (EC 2.5.1.7). Genes: murA (BST85_06185, A0A2S7KPH9)
  phosphoenolpyruvate + UDP-N-acetyl-alpha-D-glucosamine = UDP-N-acetyl-3-O-(1-carboxyvinyl)-alpha-D-glucosamine + phosphate [RHEA:18681]
Member: UDP-N-acetylmuramate--L-alanine ligase (EC 6.3.2.8). Genes: murC (BST85_01285, A0A2S7KM29)
  UDP-N-acetyl-alpha-D-muramate + L-alanine + ATP = UDP-N-acetyl-alpha-D-muramoyl-L-alanine + ADP + phosphate + H(+) [RHEA:23372]
Member: UDP-N-acetylmuramoyl-L-alanyl-D-glutamate--2,6-diaminopimelate ligase (EC 6.3.2.13). Genes: murE (BST85_01260, A0A2S7KM65)
  UDP-N-acetyl-alpha-D-muramoyl-L-alanyl-D-glutamate + meso-2,6-diaminopimelate + ATP = UDP-N-acetyl-alpha-D-muramoyl-L-alanyl-gamma-D-glutamyl-meso-2,6-diaminopimelate + ADP + phosphate + H(+) [RHEA:23676]
Member: peptidoglycan glycosyltransferase (EC 2.4.99.28). Genes: mtgA (BST85_11395, A0A2S7KS48)
  [GlcNAc-(1->4)-Mur2Ac(oyl-L-Ala-gamma-D-Glu-L-Lys-D-Ala-D-Ala)](n)-di-trans,octa-cis-undecaprenyl diphosphate + beta-D-GlcNAc-(1->4)-Mur2Ac(oyl-L-Ala-gamma-D-Glu-L-Lys-D-Ala-D-Ala)-di-trans,octa-cis-undecaprenyl diphosphate = [GlcNAc-(1->4)-Mur2Ac(oyl-L-Ala-gamma-D-Glu-L-Lys-D-Ala-D-Ala)](n+1)-di-trans,octa-cis-undecaprenyl diphosphate + di-trans,octa-cis-undecaprenyl diphosphate + H(+) [RHEA:23708]
Member: UDP-N-acetylmuramoyl-tripeptide--D-alanyl-D-alanine ligase (EC 6.3.2.10). Genes: murF (BST85_08845, A0A2S7KQX3)
  D-alanyl-D-alanine + UDP-N-acetyl-alpha-D-muramoyl-L-alanyl-gamma-D-glutamyl-meso-2,6-diaminopimelate + ATP = UDP-N-acetyl-alpha-D-muramoyl-L-alanyl-gamma-D-glutamyl-meso-2,6-diaminopimeloyl-D-alanyl-D-alanine + ADP + phosphate + H(+) [RHEA:28374]
Member: phospho-N-acetylmuramoyl-pentapeptide-transferase (EC 2.7.8.13). Genes: mraY (BST85_01265, A0A2S7KM61)
  UDP-N-acetyl-alpha-D-muramoyl-L-alanyl-gamma-D-glutamyl-meso-2,6-diaminopimeloyl-D-alanyl-D-alanine + di-trans,octa-cis-undecaprenyl phosphate = di-trans,octa-cis-undecaprenyl diphospho-N-acetyl-alpha-D-muramoyl-L-alanyl-D-glutamyl-meso-2,6-diaminopimeloyl-D-alanyl-D-alanine + UMP [RHEA:28386]
